293424.7 (emmamglass/bacterialvaginosis_interactions): Methane metabolism
Organism: uncultured Gardnerella sp.
3 reactions and 3 genes.
The model file names no subsystems; reactions are grouped by the subsystem or pathway that their identifiers have in BiGG, VMH, KEGG or MetaCyc, so a group may be only a fragment of its pathway.
Identifiers like emt:CPZ25_004365 are KEGG genes, often of other species, which seem to stand in for this genome's matching genes.

1. 5,10-methylenetetrahydromethanopterin:glycine hydroxymethyltransferase (rxn15964_c), EC 2.1.2.-, 2.1.2.1
   H4MPT + L-Serine ⇌ 5,10-Methylenetetrahydromethanopterin + H2O + Glycine  (cytosol)
   Genes: emt:CPZ25_004365

2. carbon-monoxide,water:ferredoxin oxidoreductase (rxn33380_c), EC 1.2.7.4
   Reducedferredoxin + CO2 + 3 H+ ⇌ CO + Oxidizedferredoxin + H2O  (cytosol)
   Genes: cthm:CFE_0172

3. Fructose-Bisphosphate Aldolase, Putative (rxn31335_c), EC 4.1.2.13
   Glycerone-phosphate + Glyceraldehyde3-phosphate ⇌ D-fructose-1,6-bisphosphate  (cytosol)
   Genes: gvg:HMPREF0421_20056